Terpenoid backbone biosynthesis - Pseudopodoces humilis (Tibetan ground-tit)
KEGG pathway phi00900
Organism: Pseudopodoces humilis (Tibetan ground-tit) (Eukaryotes > Animals > Birds > Passeriformes)
Genes are placed on KEGG's reference pathway by orthology. The organism may not use every step.
Class: Metabolism > Metabolism of terpenoids and polyketides

Terpenoids, also known as isoprenoids, are a large class of natural products consisting of isoprene (C5) units. There are two biosynthetic pathways, the mevalonate pathway and the non-mevalonate pathway or the MEP/DOXP pathway, for the terpenoid building blocks: isopentenyl diphosphate (IPP) and dimethylallyl diphosphate (DMAPP). The action of prenyltransferases then generates higher-order building blocks: geranyl diphosphate (GPP), farsenyl diphosphate (FPP), and geranylgeranyl diphosphate (GGPP), which are the precursors of monoterpenoids (C10), sesquiterpenoids (C15), and diterpenoids (C20), respectively. Condensation of these building blocks gives rise to the precursors of sterols (C30) and carotenoids (C40). The MEP/DOXP pathway is absent in higher animals and fungi, but in green plants the MEP/DOXP and mevalonate pathways co-exist in separate cellular compartments. The MEP/DOXP pathway, operating in the plastids, is responsible for the formation of essential oil monoterpenes and linalyl acetate, some sesquiterpenes, diterpenes, and carotenoids and phytol. The mevalonate pathway, operating in the cytosol, gives rise to triterpenes, sterols, and most sesquiterpenes.

C5 isoprenoid biosynthesis, mevalonate pathway (module M00095, complete in this genome):
1. Acetyl-CoA <=> Acetoacetyl-CoA. 2 Acetyl-CoA <=> CoA + Acetoacetyl-CoA (R00238, EC 2.3.1.9). Catalysed by acetyl-CoA C-acetyltransferase: ACAT1 (102099192), ACAT2 (102105412).
2. Acetoacetyl-CoA + Acetyl-CoA => (S)-3-Hydroxy-3-methylglutaryl-CoA. (S)-3-Hydroxy-3-methylglutaryl-CoA + CoA <=> Acetyl-CoA + H2O + Acetoacetyl-CoA (R01978, EC 2.3.3.10). Catalysed by hydroxymethylglutaryl-CoA synthase: HMGCS1 (102100699), HMGCS2 (102109677).
3. (S)-3-Hydroxy-3-methylglutaryl-CoA => (R)-Mevalonate. (R)-Mevalonate + CoA + 2 NADP+ <=> (S)-3-Hydroxy-3-methylglutaryl-CoA + 2 NADPH + 2 H+ (R02082, EC 1.1.1.34). Catalysed by hydroxymethylglutaryl-CoA reductase (NADPH): HMGCR (102101959).
4. (R)-Mevalonate => (R)-5-Phosphomevalonate. ATP + (R)-Mevalonate <=> ADP + (R)-5-Phosphomevalonate (R02245, EC 2.7.1.36). Catalysed by mevalonate kinase: MVK (102105011).
5. (R)-5-Phosphomevalonate => (R)-5-Diphosphomevalonate. ATP + (R)-5-Phosphomevalonate <=> ADP + (R)-5-Diphosphomevalonate (R03245, EC 2.7.4.2). Catalysed by phosphomevalonate kinase: PMVK (102106340).
6. (R)-5-Diphosphomevalonate => Isopentenyl diphosphate. ATP + (R)-5-Diphosphomevalonate <=> ADP + Orthophosphate + Isopentenyl diphosphate + CO2 (R01121, EC 4.1.1.33). Catalysed by diphosphomevalonate decarboxylase: MVD (102108837).
7. Isopentenyl diphosphate <=> Dimethylallyl diphosphate (R01123, EC 5.3.3.2). Catalysed by isopentenyl-diphosphate Delta-isomerase: IDI1 (102100807).

C10-C20 isoprenoid biosynthesis, non-plant eukaryotes (module M00367, complete in this genome):
1. Dimethylallyl diphosphate + Isopentenyl diphosphate => Geranyl diphosphate. Dimethylallyl diphosphate + Isopentenyl diphosphate <=> Diphosphate + Geranyl diphosphate (R01658, EC 2.5.1.1). Catalysed by farnesyl diphosphate synthase: FDPS (102110858); geranylgeranyl diphosphate synthase, type III: GGPS1 (102113480).
2. Geranyl diphosphate + Isopentenyl diphosphate => trans,trans-Farnesyl diphosphate. Geranyl diphosphate + Isopentenyl diphosphate <=> Diphosphate + trans,trans-Farnesyl diphosphate (R02003, EC 2.5.1.10). Catalysed by farnesyl diphosphate synthase: FDPS; geranylgeranyl diphosphate synthase, type III: GGPS1.
3. trans,trans-Farnesyl diphosphate + Isopentenyl diphosphate => Geranylgeranyl diphosphate. trans,trans-Farnesyl diphosphate + Isopentenyl diphosphate <=> Diphosphate + Geranylgeranyl diphosphate (R02061, EC 2.5.1.29). Catalysed by geranylgeranyl diphosphate synthase, type III: GGPS1.

Further reactions:
* trans,trans-Farnesyl diphosphate => ditrans,polycis-Polyprenyl diphosphate. trans,trans-Farnesyl diphosphate + n Isopentenyl diphosphate <=> ditrans,polycis-Polyprenyl diphosphate + n Diphosphate (R05556, EC 2.5.1.87). Catalysed by ditrans,polycis-polyprenyl diphosphate synthase: DHDDS (102105638); dehydrodolichyl diphosphate syntase complex subunit NUS1: NUS1 (102108008).
* trans,trans-Farnesyl diphosphate => all-trans-Decaprenyl diphosphate. trans,trans-Farnesyl diphosphate + 7 Isopentenyl diphosphate <=> all-trans-Decaprenyl diphosphate + 7 Diphosphate (R09249, EC 2.5.1.91). Catalysed by decaprenyl-diphosphate synthase subunit 1: PDSS1 (102102362); decaprenyl-diphosphate synthase subunit 2: PDSS2 (102114098).
* trans,trans-Farnesyl diphosphate => S-Farnesyl protein. trans,trans-Farnesyl diphosphate + Protein-cysteine <=> S-Farnesyl protein + Diphosphate (R09844, EC 2.5.1.58). Catalysed by protein farnesyltransferase subunit beta: FNTB (102102894); protein farnesyltransferase/geranylgeranyltransferase type-1 subunit alpha: FNTA (102111175).
* S-Farnesyl protein => Protein C-terminal S-farnesyl-L-cysteine. S-Farnesyl protein + H2O <=> Protein C-terminal S-farnesyl-L-cysteine + Peptide (R09845, EC 3.4.24.84). Catalysed by STE24 endopeptidase: ZMPSTE24 (102109318); intramembrane prenyl-peptidase: RCE1 (102105034).
* Protein C-terminal S-farnesyl-L-cysteine => Protein C-terminal S-farnesyl-L-cysteine methyl ester. S-Adenosyl-L-methionine + Protein C-terminal S-farnesyl-L-cysteine <=> S-Adenosyl-L-homocysteine + Protein C-terminal S-farnesyl-L-cysteine methyl ester (R04496, EC 2.1.1.100). Catalysed by protein-S-isoprenylcysteine O-methyltransferase: ICMT (102099231).
* Farnesylcysteine => 2-trans,6-trans-Farnesal. Farnesylcysteine + Oxygen + H2O <=> 2-trans,6-trans-Farnesal + L-Cysteine + Hydrogen peroxide (R09562, EC 1.8.3.5, 1.8.3.6). Catalysed by prenylcysteine oxidase / farnesylcysteine lyase: PCYOX1 (102109379).

Compounds on the reference map, across all species:
Pyruvate; Acetyl-CoA; D-Glyceraldehyde 3-phosphate; Isopentenyl diphosphate; Dimethylallyl diphosphate; Acetoacetyl-CoA; Geranyl diphosphate; Geranylgeranyl diphosphate; (S)-3-Hydroxy-3-methylglutaryl-CoA; (R)-Mevalonate; trans,trans-Farnesyl diphosphate; (R)-5-Phosphomevalonate; (2E,6E)-Farnesol; (R)-5-Diphosphomevalonate; all-trans-Hexaprenyl diphosphate; cis-1,4-Polyisoprene; 2-trans,6-trans-Farnesal; all-trans-Nonaprenyl diphosphate; all-trans-Octaprenyl diphosphate; all-trans-Heptaprenyl diphosphate; all-trans-Pentaprenyl diphosphate; Protein C-terminal S-farnesyl-L-cysteine; di-trans,poly-cis-Undecaprenyl diphosphate; Protein C-terminal S-farnesyl-L-cysteine methyl ester; Phytyl diphosphate; ditrans,polycis-Polyprenyl diphosphate; Polyprenol; 2-C-Methyl-D-erythritol 4-phosphate; 4-(Cytidine 5'-diphospho)-2-C-methyl-D-erythritol; 2-Phospho-4-(cytidine 5'-diphospho)-2-C-methyl-D-erythritol; 1-Deoxy-D-xylulose 5-phosphate; 2-C-Methyl-D-erythritol 2,4-cyclodiphosphate; 1-Hydroxy-2-methyl-2-butenyl 4-diphosphate; Isoprene; 2-cis,6-trans-Farnesyl diphosphate; all-trans-Decaprenyl diphosphate; trans,octacis-Decaprenyl diphosphate; Farnesylcysteine; 2-cis,6-cis-Farnesyl diphosphate; tritrans,heptacis-Undecaprenyl diphosphate; trans,polycis-Polyprenyl diphosphate; S-Farnesyl protein; trans,trans-Farnesyl phosphate; Isopentenyl phosphate; (R)-Mevalonate 3-phosphate; (R)-Mevalonate 3,5-bisphosphate; trans-Anhydromevalonate 5-phosphate

Modules complete in this genome:
* C10-C20 isoprenoid biosynthesis, non-plant eukaryotes (M00367)
* C5 isoprenoid biosynthesis, mevalonate pathway (M00095)

Related pathways:
* Glycolysis / Gluconeogenesis; Steroid biosynthesis; Ubiquinone and other terpenoid-quinone biosynthesis; Cysteine and methionine metabolism; N-Glycan biosynthesis
